MapMan bin: Photosynthesis > photophosphorylation > cyclic electron flow > PGR5-PGRL1 complex > component PGRL1
Species: Coffea canephora
Database: MapMan bin assignment (PLAZA 5.0)
Identifier: 1.1.6.1.2
Parent bin: Photosynthesis > photophosphorylation > cyclic electron flow > PGR5-PGRL1 complex

Genes assigned to this bin (1):
- Cc08_g13730
